A KEGG organism pathway
Organism: Haloterrigena turkmenica (Prokaryotes > Archaea > Methanobacteriota > Haloterrigena)
Genes are placed on KEGG's reference pathway by orthology. The organism may not use every step.

[Genes]
Htur_2444: 8-oxoguanine DNA glycosylase domain protein [K03660; EC 3.2.2.-, 4.2.99.18]
Htur_2595: HhH-GPD family protein [K10773; EC 3.2.2.-, 4.2.99.18]
Htur_1089: endonuclease III [K10773; EC 3.2.2.-, 4.2.99.18]
Htur_2122: HhH-GPD family protein [K03575; EC 3.2.2.31]
Htur_0162: Proliferating cell nuclear antigen, PCNA [K04802]
Htur_1081: flap structure-specific endonuclease [K04799; EC 3.1.-.-]
Htur_1898: DNA ligase I, ATP-dependent Dnl1 [K10747; EC 6.5.1.1, 6.5.1.6, 6.5.1.7]
Htur_0925: HhH-GPD family protein [K01247; EC 3.2.2.21]
Htur_2097: hypothetical protein [K21929; EC 3.2.2.27]
Htur_0164: phage SPO1 DNA polymerase-related protein [K21929; EC 3.2.2.27]
Htur_0091: Uracil-DNA glycosylase superfamily [K21929; EC 3.2.2.27]
Htur_1578: Uracil-DNA glycosylase-like protein [K21929; EC 3.2.2.27]
Htur_3154: phage SPO1 DNA polymerase-related protein [K21929; EC 3.2.2.27]
Htur_2988: apurinic endonuclease Apn1 [K01151; EC 3.1.21.2]
Htur_3679: phosphoesterase RecJ domain protein [K07462; EC 3.1.-.-]
Htur_3645: DNA ligase, NAD-dependent [K01972; EC 6.5.1.2]

Name of this pathway: Base excision repair - Haloterrigena turkmenica
KEGG pathway htu03410
Class: Genetic Information Processing > Replication and repair
